Terpenoid backbone biosynthesis - Solanum pennellii
KEGG pathway spen00900
Organism: Solanum pennellii (Eukaryotes > Plants > Eudicots > Nightshade family)
Genes are placed on KEGG's reference pathway by orthology. The organism may not use every step.
Class: Metabolism > Metabolism of terpenoids and polyketides

Terpenoids, also known as isoprenoids, are a large class of natural products consisting of isoprene (C5) units. There are two biosynthetic pathways, the mevalonate pathway and the non-mevalonate pathway or the MEP/DOXP pathway, for the terpenoid building blocks: isopentenyl diphosphate (IPP) and dimethylallyl diphosphate (DMAPP). The action of prenyltransferases then generates higher-order building blocks: geranyl diphosphate (GPP), farsenyl diphosphate (FPP), and geranylgeranyl diphosphate (GGPP), which are the precursors of monoterpenoids (C10), sesquiterpenoids (C15), and diterpenoids (C20), respectively. Condensation of these building blocks gives rise to the precursors of sterols (C30) and carotenoids (C40). The MEP/DOXP pathway is absent in higher animals and fungi, but in green plants the MEP/DOXP and mevalonate pathways co-exist in separate cellular compartments. The MEP/DOXP pathway, operating in the plastids, is responsible for the formation of essential oil monoterpenes and linalyl acetate, some sesquiterpenes, diterpenes, and carotenoids and phytol. The mevalonate pathway, operating in the cytosol, gives rise to triterpenes, sterols, and most sesquiterpenes.

## C5 isoprenoid biosynthesis, non-mevalonate pathway (module M00096, complete in this genome)
(1) D-Glyceraldehyde 3-phosphate + Pyruvate <=> 1-Deoxy-D-xylulose 5-phosphate. Pyruvate + D-Glyceraldehyde 3-phosphate <=> 1-Deoxy-D-xylulose 5-phosphate + CO2 (R05636, EC 2.2.1.7). Catalysed by 1-deoxy-D-xylulose-5-phosphate synthase: 107003373, 107004978, 107029022.
(2) 1-Deoxy-D-xylulose 5-phosphate => 2-C-Methyl-D-erythritol 4-phosphate. 2-C-Methyl-D-erythritol 4-phosphate + NADP+ <=> 1-Deoxy-D-xylulose 5-phosphate + NADPH + H+ (R05688, EC 1.1.1.267). Catalysed by 1-deoxy-D-xylulose-5-phosphate reductoisomerase: 107014579.
(3) 2-C-Methyl-D-erythritol 4-phosphate => 4-(Cytidine 5'-diphospho)-2-C-methyl-D-erythritol. 2-C-Methyl-D-erythritol 4-phosphate + CTP <=> 4-(Cytidine 5'-diphospho)-2-C-methyl-D-erythritol + Diphosphate (R05633, EC 2.7.7.60). Catalysed by 2-C-methyl-D-erythritol 4-phosphate cytidylyltransferase: 107001352.
(4) 4-(Cytidine 5'-diphospho)-2-C-methyl-D-erythritol => 2-Phospho-4-(cytidine 5'-diphospho)-2-C-methyl-D-erythritol. 4-(Cytidine 5'-diphospho)-2-C-methyl-D-erythritol + ATP <=> 2-Phospho-4-(cytidine 5'-diphospho)-2-C-methyl-D-erythritol + ADP (R05634, EC 2.7.1.148). Catalysed by 4-diphosphocytidyl-2-C-methyl-D-erythritol kinase: 107008194.
(5) 2-Phospho-4-(cytidine 5'-diphospho)-2-C-methyl-D-erythritol => 2-C-Methyl-D-erythritol 2,4-cyclodiphosphate. 2-Phospho-4-(cytidine 5'-diphospho)-2-C-methyl-D-erythritol <=> 2-C-Methyl-D-erythritol 2,4-cyclodiphosphate + CMP (R05637, EC 4.6.1.12). Catalysed by 2-C-methyl-D-erythritol 2,4-cyclodiphosphate synthase: 107026687.
(6) 2-C-Methyl-D-erythritol 2,4-cyclodiphosphate => 1-Hydroxy-2-methyl-2-butenyl 4-diphosphate. 2-C-Methyl-D-erythritol 2,4-cyclodiphosphate + 2 Reduced ferredoxin <=> 1-Hydroxy-2-methyl-2-butenyl 4-diphosphate + H2O + 2 Oxidized ferredoxin (R08689, EC 1.17.7.1). Catalysed by (E)-4-hydroxy-3-methylbut-2-enyl-diphosphate synthase: 107004560. Alternatively: 1-Hydroxy-2-methyl-2-butenyl 4-diphosphate + H2O + Oxidized flavodoxin <=> 2-C-Methyl-D-erythritol 2,4-cyclodiphosphate + Reduced flavodoxin (R10859, EC 1.17.7.3). Catalysed by (E)-4-hydroxy-3-methylbut-2-enyl-diphosphate synthase: 107004560.
(7) 1-Hydroxy-2-methyl-2-butenyl 4-diphosphate => Isopentenyl diphosphate. 1-Hydroxy-2-methyl-2-butenyl 4-diphosphate + 2 Reduced ferredoxin + 2 H+ <=> Isopentenyl diphosphate + 2 Oxidized ferredoxin + H2O (R05884, EC 1.17.7.4). Catalysed by 4-hydroxy-3-methylbut-2-en-1-yl diphosphate reductase: 107002698.
(8) Isopentenyl diphosphate <=> Dimethylallyl diphosphate (R01123, EC 5.3.3.2). Catalysed by isopentenyl-diphosphate Delta-isomerase: 107018089, 107018548.

## C5 isoprenoid biosynthesis, mevalonate pathway (module M00095, complete in this genome)
(1) Acetyl-CoA <=> Acetoacetyl-CoA. 2 Acetyl-CoA <=> CoA + Acetoacetyl-CoA (R00238, EC 2.3.1.9). Catalysed by acetyl-CoA C-acetyltransferase: 107015736, 107020929, 107026360.
(2) Acetoacetyl-CoA + Acetyl-CoA => (S)-3-Hydroxy-3-methylglutaryl-CoA. (S)-3-Hydroxy-3-methylglutaryl-CoA + CoA <=> Acetyl-CoA + H2O + Acetoacetyl-CoA (R01978, EC 2.3.3.10). Catalysed by hydroxymethylglutaryl-CoA synthase: 107005640, 107026921, 107028634.
(3) (S)-3-Hydroxy-3-methylglutaryl-CoA => (R)-Mevalonate. (R)-Mevalonate + CoA + 2 NADP+ <=> (S)-3-Hydroxy-3-methylglutaryl-CoA + 2 NADPH + 2 H+ (R02082, EC 1.1.1.34). Catalysed by hydroxymethylglutaryl-CoA reductase (NADPH): 107009176, 107011154, 107013488, 107014402, 107014404.
(4) (R)-Mevalonate => (R)-5-Phosphomevalonate. ATP + (R)-Mevalonate <=> ADP + (R)-5-Phosphomevalonate (R02245, EC 2.7.1.36). Catalysed by mevalonate kinase: 107007967.
(5) (R)-5-Phosphomevalonate => (R)-5-Diphosphomevalonate. ATP + (R)-5-Phosphomevalonate <=> ADP + (R)-5-Diphosphomevalonate (R03245, EC 2.7.4.2). Catalysed by phosphomevalonate kinase: 107021260, 107028416.
(6) (R)-5-Diphosphomevalonate => Isopentenyl diphosphate. ATP + (R)-5-Diphosphomevalonate <=> ADP + Orthophosphate + Isopentenyl diphosphate + CO2 (R01121, EC 4.1.1.33). Catalysed by diphosphomevalonate decarboxylase: 107004563, 107015872.
(7) Isopentenyl diphosphate <=> Dimethylallyl diphosphate. Reaction R01123 (107018089, 107018548), as in step 8 of module M00096.

## C10-C20 isoprenoid biosynthesis, bacteria (module M00364, complete in this genome)
(1) Dimethylallyl diphosphate + Isopentenyl diphosphate => Geranyl diphosphate. Dimethylallyl diphosphate + Isopentenyl diphosphate <=> Diphosphate + Geranyl diphosphate (R01658, EC 2.5.1.1). Catalysed by farnesyl diphosphate synthase: 107001694, 107001695, 107007637; geranylgeranyl diphosphate synthase, type II: 107004865, 107010484, 107011431, 107011432, 107015812, 107025592, 107031140; geranyl diphosphate synthase: 107026702.
(2) Geranyl diphosphate + Isopentenyl diphosphate => trans,trans-Farnesyl diphosphate. Geranyl diphosphate + Isopentenyl diphosphate <=> Diphosphate + trans,trans-Farnesyl diphosphate (R02003, EC 2.5.1.10). Catalysed by farnesyl diphosphate synthase: 107001694, 107001695, 107007637; geranylgeranyl diphosphate synthase, type II: 107004865, 107010484, 107011431, 107011432, 107015812, 107025592, 107031140.
(3) trans,trans-Farnesyl diphosphate + Isopentenyl diphosphate => Geranylgeranyl diphosphate. trans,trans-Farnesyl diphosphate + Isopentenyl diphosphate <=> Diphosphate + Geranylgeranyl diphosphate (R02061, EC 2.5.1.29). Catalysed by geranylgeranyl diphosphate synthase, type II: 107004865, 107010484, 107011431, 107011432, 107015812, 107025592, 107031140.

## Further reactions
* Isopentenyl phosphate => Isopentenyl diphosphate. ATP + Isopentenyl phosphate <=> ADP + Isopentenyl diphosphate (R10093, EC 2.7.4.26). Catalysed by isopentenyl phosphate kinase: 107017971.
* 1-Hydroxy-2-methyl-2-butenyl 4-diphosphate => Dimethylallyl diphosphate. Dimethylallyl diphosphate + 2 Oxidized ferredoxin + H2O <=> 1-Hydroxy-2-methyl-2-butenyl 4-diphosphate + 2 Reduced ferredoxin + 2 H+ (R08210, EC 1.17.7.4). Catalysed by 4-hydroxy-3-methylbut-2-en-1-yl diphosphate reductase: 107002698.
* Geranyl diphosphate => all-trans-Nonaprenyl diphosphate. Geranyl diphosphate + 7 Isopentenyl diphosphate <=> all-trans-Nonaprenyl diphosphate + 7 Diphosphate (R09250, EC 2.5.1.84). Catalysed by all-trans-nonaprenyl-diphosphate synthase: 107026209.
* trans,trans-Farnesyl diphosphate => ditrans,polycis-Polyprenyl diphosphate. trans,trans-Farnesyl diphosphate + n Isopentenyl diphosphate <=> ditrans,polycis-Polyprenyl diphosphate + n Diphosphate (R05556, EC 2.5.1.87). Catalysed by ditrans,polycis-polyprenyl diphosphate synthase: 107012648, 107021300, 107022579, 107022626, 107028885, 107028886, 107031979, 107032312.
* (2E,6E)-Farnesol => trans,trans-Farnesyl phosphate. (2E,6E)-Farnesol + CTP <=> trans,trans-Farnesyl phosphate + CDP (R09849, EC 2.7.1.216). Catalysed by farnesol kinase: 107029162.
* trans,trans-Farnesyl diphosphate => S-Farnesyl protein. trans,trans-Farnesyl diphosphate + Protein-cysteine <=> S-Farnesyl protein + Diphosphate (R09844, EC 2.5.1.58). Catalysed by protein farnesyltransferase subunit beta: 107008797; protein farnesyltransferase/geranylgeranyltransferase type-1 subunit alpha: 107021133.
* S-Farnesyl protein => Protein C-terminal S-farnesyl-L-cysteine. S-Farnesyl protein + H2O <=> Protein C-terminal S-farnesyl-L-cysteine + Peptide (R09845, EC 3.4.24.84). Catalysed by STE24 endopeptidase: 107008399; intramembrane prenyl-peptidase: 107029701.
* Protein C-terminal S-farnesyl-L-cysteine => Protein C-terminal S-farnesyl-L-cysteine methyl ester. S-Adenosyl-L-methionine + Protein C-terminal S-farnesyl-L-cysteine <=> S-Adenosyl-L-homocysteine + Protein C-terminal S-farnesyl-L-cysteine methyl ester (R04496, EC 2.1.1.100). Catalysed by protein-S-isoprenylcysteine O-methyltransferase: 107015732.
* Protein C-terminal S-farnesyl-L-cysteine methyl ester => Protein C-terminal S-farnesyl-L-cysteine. Protein C-terminal S-farnesyl-L-cysteine + Methanol <=> Protein C-terminal S-farnesyl-L-cysteine methyl ester + H2O (R09846, EC 3.1.1.-). Catalysed by prenylcysteine alpha-carboxyl methylesterase: 107008997, 107018586.
* Farnesylcysteine => 2-trans,6-trans-Farnesal. Farnesylcysteine + Oxygen + H2O <=> 2-trans,6-trans-Farnesal + L-Cysteine + Hydrogen peroxide (R09562, EC 1.8.3.5, 1.8.3.6). Catalysed by prenylcysteine oxidase / farnesylcysteine lyase: 107006015.
* (2E,6E)-Farnesol <=> 2-trans,6-trans-Farnesal. (2E,6E)-Farnesol + NAD+ <=> 2-trans,6-trans-Farnesal + NADH + H+ (R10412, EC 1.1.1.354). Catalysed by NAD+-dependent farnesol dehydrogenase: 107005370.
* Geranylgeranyl diphosphate => Phytyl diphosphate. Geranylgeranyl diphosphate + 3 H+ + 3 NADPH <=> Phytyl diphosphate + 3 NADP+ (R02063, EC 1.3.1.83). Catalysed by geranylgeranyl diphosphate/geranylgeranyl-bacteriochlorophyllide a reductase: 107012756, 107014180.
* Geranylgeranyl diphosphate => all-trans-Nonaprenyl diphosphate. Geranylgeranyl diphosphate + 5 Isopentenyl diphosphate <=> all-trans-Nonaprenyl diphosphate + 5 Diphosphate (R09251, EC 2.5.1.85). Catalysed by all-trans-nonaprenyl-diphosphate synthase: 107026209.

## Compounds on the reference map, across all species
Pyruvate; Acetyl-CoA; D-Glyceraldehyde 3-phosphate; Isopentenyl diphosphate; Dimethylallyl diphosphate; Acetoacetyl-CoA; Geranyl diphosphate; Geranylgeranyl diphosphate; (S)-3-Hydroxy-3-methylglutaryl-CoA; (R)-Mevalonate; trans,trans-Farnesyl diphosphate; (R)-5-Phosphomevalonate; (2E,6E)-Farnesol; (R)-5-Diphosphomevalonate; all-trans-Hexaprenyl diphosphate; cis-1,4-Polyisoprene; 2-trans,6-trans-Farnesal; all-trans-Nonaprenyl diphosphate; all-trans-Octaprenyl diphosphate; all-trans-Heptaprenyl diphosphate; Protein C-terminal S-farnesyl-L-cysteine; di-trans,poly-cis-Undecaprenyl diphosphate; Protein C-terminal S-farnesyl-L-cysteine methyl ester; Phytyl diphosphate; ditrans,polycis-Polyprenyl diphosphate; Polyprenol; 2-C-Methyl-D-erythritol 4-phosphate; 4-(Cytidine 5'-diphospho)-2-C-methyl-D-erythritol; 2-Phospho-4-(cytidine 5'-diphospho)-2-C-methyl-D-erythritol; 1-Deoxy-D-xylulose 5-phosphate; 2-C-Methyl-D-erythritol 2,4-cyclodiphosphate; 1-Hydroxy-2-methyl-2-butenyl 4-diphosphate; Isoprene; 2-cis,6-trans-Farnesyl diphosphate; all-trans-Decaprenyl diphosphate; trans,octacis-Decaprenyl diphosphate; Farnesylcysteine; 2-cis,6-cis-Farnesyl diphosphate; tritrans,heptacis-Undecaprenyl diphosphate; trans,polycis-Polyprenyl diphosphate; S-Farnesyl protein; trans,trans-Farnesyl phosphate; Isopentenyl phosphate; (R)-Mevalonate 3-phosphate; (R)-Mevalonate 3,5-bisphosphate; trans-Anhydromevalonate 5-phosphate

## Modules complete in this genome
* C10-C20 isoprenoid biosynthesis, bacteria (M00364)
* C10-C20 isoprenoid biosynthesis, plants (M00366)
* C5 isoprenoid biosynthesis, mevalonate pathway (M00095)
* C5 isoprenoid biosynthesis, non-mevalonate pathway (M00096)

## Related pathways
* Glycolysis / Gluconeogenesis; Steroid biosynthesis; Ubiquinone and other terpenoid-quinone biosynthesis; Cysteine and methionine metabolism; N-Glycan biosynthesis; Monoterpenoid biosynthesis; Diterpenoid biosynthesis; Carotenoid biosynthesis; Zeatin biosynthesis; Sesquiterpenoid and triterpenoid biosynthesis
